Pathway: Hepatocellular carcinoma - Nannospalax galili (Upper Galilee mountains blind mole rat)
KEGG pathway ngi05225
Organism: Nannospalax galili (Upper Galilee mountains blind mole rat) (Eukaryotes > Animals > Mammals > Rodents)
The steps and any description are KEGG's general ones. This genome's genes are matched to them by orthology.
Class: Human Diseases > Cancer: specific types

Hepatocellular carcinoma (HCC) is a major type of primary liver cancer and one of the rare human neoplasms etiologically linked to viral factors. It has been shown that, after HBV/HCV infection and alcohol or aflatoxin B1 exposure, genetic and epigenetic changes occur. The recurrent mutated genes were found to be highly enriched in multiple key driver signaling processes, including telomere maintenance, TP53, cell cycle regulation, the Wnt/beta-catenin pathway (CTNNB1 and AXIN1), the phosphatidylinositol-3 kinase (PI3K)/AKT/mammalian target of rapamycin (mTOR) pathway. Recent studies using whole-exome sequencing have revealed recurrent mutations in new driver genes involved in the chromatin remodelling (ARID1A and ARID2) and the oxidative stress (NFE2L2) pathways.

Interactions and regulation (reference wiring, genes placed by orthology)
- Tgfa activates Egfr.
- Egfr activates Shc1 group (Shc1, Shc2, Shc3, Shc4) and Pik3cd group (Pik3cd, Pik3ca, Pik3cb, Pik3r2, Pik3r3, Pik3r1).
- Egfr indirectly activates Plcg1/Plcg2/103725694 [PLCG2].
- Shc1 group activates Grb2.
- Grb2 activates Sos2/Sos1.
- Sos2/Sos1 activates Hras/Kras/Nras.
- Hras/Kras/Nras activates Araf/Braf/Raf1.
- Araf/Braf/Raf1 activates Map2k1/Map2k2 by phosphorylation.
- Map2k1/Map2k2 activates Mapk3/Mapk1 by phosphorylation.
- Plcg1/Plcg2/103725694 [PLCG2] activates D-myo-Inositol 1,4,5-trisphosphate and Diacylglycerol.
- Diacylglycerol activates Prkca/Prkcb/Prkcg.
- Prkca/Prkcb/Prkcg activates Elk1.
- Pik3cd group activates Phosphatidylinositol-3,4,5-trisphosphate.
- Phosphatidylinositol-3,4,5-trisphosphate activates Akt3/Akt2/Akt1.
- Akt3/Akt2/Akt1 indirectly activates Mtor.
- Akt3/Akt2/Akt1 inhibits Bad.
- Bad inhibits Bcl2l1.
- Mtor activates Rps6kb2/Rps6kb1.
- Calcium cation activates Prkca/Prkcb/Prkcg.
- Rb1 has lost its interaction with E2f1/E2f2/E2f3.
- Igf2 activates Igf1r.
- Igf1r activates Shc1 group and Pik3cd group.
- Tert activates DNA.
- Pten has lost its interaction with Phosphatidylinositol-3,4,5-trisphosphate.
- Tp53 has lost its interaction with Cdkn1a, Gadd45b/Gadd45a/Gadd45g, Bax, Bak1, Ddb2 and Polk.
- 103730663 [CDKN2A] has lost its interaction with the complex of Cdk4/Cdk6 + Ccnd1.
- The complex of Cdk4/Cdk6 + Ccnd1 phosphorylates Rb1.
- Rb1 dissociates from E2f1/E2f2/E2f3.
- Tgfb1/Tgfb2/Tgfb3 activates the complex of Tgfbr1 + Tgfbr2.
- The complex of Tgfbr1 + Tgfbr2 has lost its interaction with Smad2/Smad3.
- Smad2/Smad3 binds Smad4.
- Wnt1 group (Wnt1, Wnt2b, Wnt2, Wnt3, Wnt3a, Wnt4, Wnt5b, Wnt5a, Wnt6, Wnt7a, Wnt7b, Wnt8a, Wnt8b, Wnt9b, Wnt9a, Wnt10a, Wnt10b, Wnt11, Wnt16) activates the complex of Lrp6/Lrp5 + Fzd1 group (Fzd1, Fzd7, Fzd2, Fzd3, Fzd4, Fzd5, Fzd8, Fzd6, Fzd9, Fzd10).
- Fzd1 group activates Dvl3/Dvl1/Dvl2.
- Dvl3/Dvl1/Dvl2 binds Frat1/Frat2.
- Dvl3/Dvl1/Dvl2 inhibits Gsk3b.
- Superoxide inhibits Keap1.
- Keap1 inhibits Nfe2l2.
- Acrolein inhibits Keap1.
- Hydroperoxyl radical inhibits Keap1.
- 4-Hydroxynonenal inhibits Keap1.
- The complex of Axin1/Axin2 + Apc/Apc2 + Gsk3b inhibits the complex of Csnk1a1 + Ctnnb1 by phosphorylation.
- Hydrogen peroxide inhibits Keap1.
- Nitric oxide inhibits Keap1.
- Ctnnb1 activates Tcf7 group (Tcf7, Tcf7l1, Tcf7l2, Lef1).
- Tcf7 group induces expression of Myc and Ccnd1.
- Hydroxyl radical inhibits Keap1.
- Nfe2l2 induces expression of Hmox1, Nqo1/103734703 [NQO1], Mgst1 group (Mgst1, Mgst2, Gsto1, Gsto2, Mgst3, Gstm3, Gstm4, 103727361 [GST], 103727363 [GST], 103727364 [GST], 103727380 [GST], 103727382 [GST], 103729179 [GST], 103734295 [GST], 103734296 [GST], 103738073 [GST], 103740065 [GST], 103744353 [GST], 103744359 [GST], 103747826 [GST], 103747827 [GST], 103747828 [GST], 103747829 [GST], 103747831 [GST], 103748819 [GST], 103752502 [GST], 103752503 [GST], 103725597 [GSTP]) and Txnrd3/Txnrd2/Txnrd1.
- Hgf activates Met.
- Met activates Grb2 and Gab1.
- Gab1 activates Pik3cd group.
- Akt3/Akt2/Akt1 inhibits Bad by phosphorylation.
- The complex of Arid1a/Arid1b + Actg1/Actb + Phf10/Dpf3/Dpf1 + Actl6a/Actl6b + Smarcd2/Smarcd3/Smarcd1 + Smarce1/103750271 [SMARCE1] binds the complex of Smarcb1 + Smarcc1/Smarcc2 + Smarca4.
- The complex of Smarcb1 + Smarcc1/Smarcc2 + Smarca4 binds the complex of Arid2 + Pbrm1 + Smarce1/103750271 [SMARCE1] + Brd7 + Actg1/Actb + Actl6a/Actl6b + Smarcd2/Smarcd3/Smarcd1 + Phf10/Dpf3/Dpf1.

Genes
- Wnt2b (103734912): Wnt family member 2B [K00182]
- Wnt2 (103737375): Wnt family member 2 [K00182]
- Wnt3 (103724772): Wnt family member 3 [K00312]
- Wnt3a (103739037): Wnt family member 3A [K00312]
- Nqo1 (103734696): NAD(P)H dehydrogenase [quinone] 1 [K00355; EC 1.6.5.2]
- 103734703: NAD(P)H dehydrogenase [quinone] 1-like [K00355; EC 1.6.5.2]
- Wnt4 (103746395): Wnt family member 4 [K00408]
- Wnt5b (103739374): Wnt family member 5B [K00444]
- Wnt5a (103749032): Wnt family member 5A [K00444]
- Wnt6 (103727729): Wnt family member 6 [K00445]
- Hmox1 (103742105): heme oxygenase 1 [K00510; EC 1.14.14.18]
- Wnt7a (103730373): Wnt family member 7A [K00572]
- Wnt7b (103743417): Wnt family member 7B [K00572]
- Wnt8a (103735176): Wnt family member 8A [K00714]
- Wnt8b (103743982): Wnt family member 8B [K00714]
- 103727361: glutathione S-transferase alpha-3 [K00799; EC 2.5.1.18]
- 103727363: glutathione S-transferase-like [K00799; EC 2.5.1.18]
- 103727364: glutathione S-transferase alpha-3-like [K00799; EC 2.5.1.18]
- 103727380: glutathione S-transferase A6 [K00799; EC 2.5.1.18]
- 103727382: glutathione S-transferase alpha-3-like [K00799; EC 2.5.1.18]
- 103729179: glutathione S-transferase theta-1-like [K00799; EC 2.5.1.18]
- 103734295: glutathione S-transferase theta-4 [K00799; EC 2.5.1.18]
- 103734296: glutathione S-transferase theta-2-like [K00799; EC 2.5.1.18]
- Mgst1 (103734428): microsomal glutathione S-transferase 1 [K00799; EC 2.5.1.18]
- 103738073: glutathione S-transferase theta-1-like [K00799; EC 2.5.1.18]
- 103740065: glutathione S-transferase theta-1-like [K00799; EC 2.5.1.18]
- Mgst2 (103742372): microsomal glutathione S-transferase 2 [K00799; EC 2.5.1.18]
- Gsto1 (103744053): glutathione S-transferase omega 1 [K00799; EC 2.5.1.18]
- Gsto2 (103744054): glutathione S-transferase omega 2 [K00799; EC 2.5.1.18]
- 103744353: glutathione S-transferase A2-like [K00799; EC 2.5.1.18]
- 103744359: glutathione S-transferase A2-like [K00799; EC 2.5.1.18]
- Mgst3 (103746121): microsomal glutathione S-transferase 3 [K00799; EC 2.5.1.18]
- Gstm3 (103747825): glutathione S-transferase mu 3 [K00799; EC 2.5.1.18]
- 103747826: glutathione S-transferase Mu 2-like [K00799; EC 2.5.1.18]
- 103747827: glutathione S-transferase Mu 7 [K00799; EC 2.5.1.18]
- 103747828: glutathione S-transferase Mu 6 [K00799; EC 2.5.1.18]
- 103747829: glutathione S-transferase Mu 1 [K00799; EC 2.5.1.18]
- 103747831: glutathione S-transferase Mu 2 [K00799; EC 2.5.1.18]
- Gstm4 (103747832): glutathione S-transferase Mu 1 [K00799; EC 2.5.1.18]
- 103748819: glutathione S-transferase theta-1-like [K00799; EC 2.5.1.18]
- 103752502: glutathione S-transferase A6-like [K00799; EC 2.5.1.18]
- 103752503: glutathione S-transferase A6 [K00799; EC 2.5.1.18]
- Pik3cd (103733121): phosphatidylinositol-4,5-bisphosphate 3-kinase catalytic subunit delta [K00922; EC 2.7.1.153]
- Pik3ca (103738596): phosphatidylinositol-4,5-bisphosphate 3-kinase catalytic subunit alpha [K00922; EC 2.7.1.153]
- Pik3cb (103742946): phosphatidylinositol-4,5-bisphosphate 3-kinase catalytic subunit beta [K00922; EC 2.7.1.153]
- Wnt9b (103724773): Wnt family member 9B [K01064]
- Wnt9a (103740409): Wnt family member 9A [K01064]
- Pten (103738044): phosphatase and tensin homolog [K01110; EC 3.1.3.16, 3.1.3.48, 3.1.3.67]
- Plcg1 (103747244): phospholipase C gamma 1 [K01116; EC 3.1.4.11]
- Wnt10a (103727730): Wnt family member 10A [K01357]
- Wnt10b (103750565): Wnt family member 10B [K01357]
- Wnt11 (103743015): Wnt family member 11 [K01384]
- Wnt16 (103730604): Wnt family member 16 [K01558]
- Apc (103735168): APC, WNT signaling pathway regulator [K02085]
- Apc2 (103737324): APC2, WNT signaling pathway regulator [K02085]
- Cdk4 (103742900): cyclin dependent kinase 4 [K02089; EC 2.7.11.22]
- Cdk6 (103725210): cyclin dependent kinase 6 [K02091; EC 2.7.11.22]
- Ctnnb1 (103747127): catenin beta 1 [K02105]
- Axin1 (103748223): axin 1 [K02157]
- Bad (103738795): BCL2 associated agonist of cell death [K02158]
- Bax (103743639): BCL2 associated X, apoptosis regulator [K02159]
- Fzd2 (103738297): frizzled class receptor 2 [K02235]
- Fzd3 (103729990): frizzled class receptor 3 [K02329]
- Dvl3 (103732646): dishevelled segment polarity protein 3 [K02353]
- Dvl1 (103749746): dishevelled segment polarity protein 1 [K02353]
- Dvl2 (103752158): dishevelled segment polarity protein 2 [K02353]
- Fzd4 (103742963): frizzled class receptor 4 [K02354]
- Fzd5 (103744444): frizzled class receptor 5 [K02375]
- Fzd8 (103748031): frizzled class receptor 8 [K02375]
- Fzd6 (103748769): frizzled class receptor 6 [K02376]
- Fzd1 (103725249): frizzled class receptor 1 [K02432]
- Fzd7 (103736031): frizzled class receptor 7 [K02432]
- Tcf7 (103729786): transcription factor 7 (T-cell specific, HMG-box) [K02620]
- Pik3r2 (103726879): phosphoinositide-3-kinase regulatory subunit 2 [K02649]
- Pik3r3 (103730305): phosphoinositide-3-kinase regulatory subunit 3 [K02649]
- Pik3r1 (103738715): phosphoinositide-3-kinase regulatory subunit 1 [K02649]
- Prkca (103742202): protein kinase C alpha [K02677; EC 2.7.11.13]
- Hras (103751075): HRas proto-oncogene, GTPase [K02833]
- Fzd9 (103746251): frizzled class receptor 9 [K02842]
- Fzd10 (103750619): frizzled class receptor 10 [K02842]
- Lrp6 (103737771): LDL receptor related protein 6 [K03068]
- Lrp5 (103744519): LDL receptor related protein 5 [K03068]
- Frat1 (103733205): FRAT1, WNT signaling pathway regulator [K03069]
- Gsk3b (103741948): glycogen synthase kinase 3 beta [K03083; EC 2.7.11.26]
- Frat2 (103733235): FRAT2, WNT signaling pathway regulator [K03096]
- Sos2 (103731514): SOS Ras/Rho guanine nucleotide exchange factor 2 [K03099]
- Sos1 (103743944): SOS Ras/Rac guanine nucleotide exchange factor 1 [K03099]
- Wnt1 (103750567): Wnt family member 1 [K03209]
- Polk (103736569): DNA polymerase kappa [K03511; EC 2.7.7.7]
- Egfr (103748852): epidermal growth factor receptor [K04361; EC 2.7.10.1]
- Grb2 (103732729): growth factor receptor bound protein 2 [K04364]
- Braf (103726107): B-Raf proto-oncogene, serine/threonine kinase [K04365; EC 2.7.11.1]
- Raf1 (103751450): Raf-1 proto-oncogene, serine/threonine kinase [K04366; EC 2.7.11.1]
- Map2k1 (103736801): mitogen-activated protein kinase kinase 1 [K04368; EC 2.7.12.2]
- Map2k2 (103737276): mitogen-activated protein kinase kinase 2 [K04369; EC 2.7.12.2]
- Mapk3 (103726390): mitogen-activated protein kinase 3 [K04371; EC 2.7.11.24]
- Mapk1 (103741442): mitogen-activated protein kinase 1 [K04371; EC 2.7.11.24]
- Elk1 (103741629): ELK1, ETS transcription factor [K04375]
- Myc (103743920): v-myc avian myelocytomatosis viral oncogene homolog [K04377]
- Axin2 (103742203): axin 2 [K04385]
- Tgfbr2 (103744639): transforming growth factor beta receptor 2 [K04388; EC 2.7.11.30]
- Gadd45b (103737285): growth arrest and DNA damage inducible beta [K04402]
- Gadd45a (103743354): growth arrest and DNA damage inducible alpha [K04402]
- Gadd45g (103751225): growth arrest and DNA damage inducible gamma [K04402]
- Tp53 (103752115): tumor protein p53 [K04451]
- Akt3 (103746884): AKT serine/threonine kinase 3 [K04456; EC 2.7.11.1]
- Akt2 (103750757): AKT serine/threonine kinase 2 [K04456; EC 2.7.11.1]
- Akt1 (103752536): AKT serine/threonine kinase 1 [K04456; EC 2.7.11.1]
- Tcf7l1 (103739783): transcription factor 7 like 1 [K04490]
- Tcf7l2 (103731749): transcription factor 7 like 2 [K04491]
- Lef1 (103742515): lymphoid enhancer binding factor 1 [K04492]
- Smad2 (103727836): SMAD family member 2 [K04500]
- Smad4 (103726635): SMAD family member 4 [K04501]
- Ccnd1 (103751498): cyclin D1 [K04503]
- Bcl2l1 (103731080): BCL2 like 1 [K04570]
- Tgfbr1 (103744902): transforming growth factor beta receptor 1 [K04674; EC 2.7.11.30]
- Rps6kb2 (103725586): ribosomal protein S6 kinase B2 [K04688; EC 2.7.11.1]
- Rps6kb1 (103741760): ribosomal protein S6 kinase B1 [K04688; EC 2.7.11.1]
- Igf1r (103749467): insulin like growth factor 1 receptor [K05087; EC 2.7.10.1]
- Met (103737431): MET proto-oncogene, receptor tyrosine kinase [K05099; EC 2.7.10.1]
- Hgf (103730723): hepatocyte growth factor [K05460]
- Nfe2l2 (103751782): nuclear factor, erythroid 2 like 2 [K05638]
- Actg1 (103730387): actin gamma 1 [K05692]
- Actb (103748659): actin beta [K05692]
- 103725694: 1-phosphatidylinositol 4,5-bisphosphate phosphodiesterase gamma-2-like [K05859; EC 3.1.4.11]
- Plcg2 (103748739): 1-phosphatidylinositol 4,5-bisphosphate phosphodiesterase gamma-2 [K05859; EC 3.1.4.11]
- Shc1 (103751254): SHC adaptor protein 1 [K06279]
- Rb1 (103726779): RB transcriptional corepressor 1 [K06618]
- E2f3 (103745641): E2F transcription factor 3 [K06620]
- 103730663: cyclin-dependent kinase inhibitor 2A [K06621]
- Cdkn1a (103739652): cyclin dependent kinase inhibitor 1A [K06625]
- Mtor (103732897): mechanistic target of rapamycin [K07203; EC 2.7.11.1]
- Kras (103736717): KRAS proto-oncogene, GTPase [K07827]
- Nras (103734938): neuroblastoma RAS viral oncogene homolog [K07828]
- Tgfa (103725901): transforming growth factor alpha [K08774]
- Araf (103741627): A-Raf proto-oncogene, serine/threonine kinase [K08845; EC 2.7.11.1]
- Csnk1a1 (103738092): casein kinase 1 alpha 1 [K08957; EC 2.7.11.1]
- E2f2 (103746411): E2F transcription factor 2 [K09389]
- Gab1 (103742387): GRB2 associated binding protein 1 [K09593]
- Ddb2 (103742505): damage specific DNA binding protein 2 [K10140]
- Keap1 (103747559): kelch like ECH associated protein 1 [K10456]
- Tert (103749674): telomerase reverse transcriptase [K11126; EC 2.7.7.49]
- Actl6a (103738591): actin like 6A [K11340]
- Smarca4 (103734566): SWI/SNF related, matrix associated, actin dependent regulator of chromatin, subfamily a, member 4 [K11647; EC 5.6.2.-]
- Smarcb1 (103740070): SWI/SNF related, matrix associated, actin dependent regulator of chromatin, subfamily b, member 1 [K11648]
- Smarcc1 (103732182): SWI/SNF related, matrix associated, actin dependent regulator of chromatin subfamily c member 1 [K11649]
- Smarcc2 (103746508): SWI/SNF related, matrix associated, actin dependent regulator of chromatin subfamily c member 2 [K11649]
- Smarcd2 (103744749): SWI/SNF related, matrix associated, actin dependent regulator of chromatin, subfamily d, member 2 [K11650]
- Smarcd3 (103745317): SWI/SNF related, matrix associated, actin dependent regulator of chromatin, subfamily d, member 3 [K11650]
- Smarcd1 (103746542): SWI/SNF related, matrix associated, actin dependent regulator of chromatin, subfamily d, member 1 [K11650]
- Smarce1 (103735814): SWI/SNF related, matrix associated, actin dependent regulator of chromatin, subfamily e, member 1 [K11651]
- 103750271: SWI\/SNF-related matrix-associated actin-dependent regulator of chromatin subfamily E member 1-like [K11651]
- Actl6b (103733510): actin like 6B [K11652]
- Arid1a (103737119): AT-rich interaction domain 1A [K11653]
- Arid1b (103739322): AT-rich interaction domain 1B [K11653]
- Brd7 (103730121): bromodomain containing 7 [K11723]
- Pbrm1 (103749007): polybromo 1 [K11757]
- Arid2 (103740641): AT-rich interaction domain 2 [K11765]
- Tgfb1 (103751514): transforming growth factor beta 1 [K13375]
- Tgfb2 (103728817): transforming growth factor beta 2 [K13376]
- Tgfb3 (103739777): transforming growth factor beta 3 [K13377]
- Igf2 (103738988): insulin like growth factor 2 [K13769]
- Bak1 (103739733): BCL2 antagonist/killer 1 [K14021]
- Shc2 (103737407): SHC adaptor protein 2 [K17447]
- Shc3 (103726215): SHC adaptor protein 3 [K17448]
- Shc4 (103733036): SHC adaptor protein 4 [K17449]
- E2f1 (103751571): E2F transcription factor 1 [K17454]
- Prkcb (103746928): protein kinase C beta [K19662; EC 2.7.11.13]
- Prkcg (103729666): protein kinase C gamma [K19663; EC 2.7.11.13]
- Txnrd3 (103730360): thioredoxin reductase 3 [K22182; EC 1.8.1.9]
- Txnrd2 (103742058): thioredoxin reductase 2 [K22182; EC 1.8.1.9]
- Txnrd1 (103742138): thioredoxin reductase 1 [K22182; EC 1.8.1.9]
- Phf10 (103742339): PHD finger protein 10 [K22197]
- Dpf3 (103747397): double PHD fingers 3 [K22198]
- Dpf1 (103750701): double PHD fingers 1 [K22198]
- Smad3 (103736807): SMAD family member 3 [K23605]
- 103725597: glutathione S-transferase P [K23790; EC 2.5.1.18]
